# Nucleotide excision repair - Klebsiella planticola
KEGG pathway rpln03420
Organism: Klebsiella planticola (Prokaryotes > Bacteria > Enterobacteria > Klebsiella)
Derived from the reference map by orthology, which does not show that the pathway is active here.
Class: Genetic Information Processing > Replication and repair

[Genes]
B1209_25315: excinuclease ABC subunit A [K03701]
B1209_09045: excinuclease ABC subunit C [K03703]
B1209_25985: DNA helicase II [K03657; EC 5.6.2.4]
B1209_26730: DNA polymerase I [K02335; EC 2.7.7.7]
ligA (B1209_06710): DNA ligase (NAD(+)) LigA [K01972; EC 6.5.1.2]
